Pathway: Ubiquitin mediated proteolysis - Microcebus murinus (gray mouse lemur)
KEGG pathway mmur04120
Organism: Microcebus murinus (gray mouse lemur) (Eukaryotes > Animals > Mammals > Primates)
The steps and any description are KEGG's general ones. This genome's genes are matched to them by orthology.
Class: Genetic Information Processing > Folding, sorting and degradation

Protein ubiquitination plays an important role in eukaryotic cellular processes. It mainly functions as a signal for 26S proteasome dependent protein degradation. The addition of ubiquitin to proteins being degraded is performed by a reaction cascade consisting of three enzymes, named E1 (ubiquitin activating enzyme), E2 (ubiquitin conjugating enzyme), and E3 (ubiquitin ligase). Each E3 has specificity to its substrate, or proteins to be targeted by ubiquitination. Many E3s are discovered in eukaryotes and they are classified into four types: HECT type, U-box type, single RING-finger type, and multi-subunit RING-finger type. Multi-subunit RING-finger E3s are exemplified by cullin-Rbx E3s and APC/C. They consist of a RING-finger-containing subunit (RBX1 or RBX2) that functions to bind E2s, a scaffold-like cullin molecule, adaptor proteins, and a target recognizing subunit that binds substrates.

## Genes
ELOC (105854799): transcription elongation factor B polypeptide 1 [K03872]
UBE2W (105854801): ubiquitin-conjugating enzyme E2 W isoform X2 [K10688; EC 2.3.2.23, 2.3.2.25]
UBA52 (105855017): ubiquitin-60S ribosomal protein L40 isoform X1 [K02927]
SKP2 (105855459): S-phase kinase-associated protein 2 isoform X1 [K03875]
ANAPC4 (105856046): anaphase-promoting complex subunit 4 isoform X1 [K03351]
STUB1 (105856287): E3 ubiquitin-protein ligase CHIP isoform X1 [K09561; EC 2.3.2.27]
TRAF6 (105856828): TNF receptor-associated factor 6 isoform X1 [K03175; EC 2.3.2.27]
CUL4B (105856932): cullin-4B isoform X1 [K10609]
UBE2A (105857153): ubiquitin-conjugating enzyme E2 A [K10573; EC 2.3.2.23]
RHOBTB2 (105857160): rho-related BTB domain-containing protein 2 isoform X1 [K07868]
UBE2Q2 (105857193): ubiquitin-conjugating enzyme E2 Q2 isoform X1 [K10582; EC 2.3.2.23]
UBA3 (105857801): NEDD8-activating enzyme E1 catalytic subunit [K10686; EC 6.2.1.64]
105857926: ubiquitin-conjugating enzyme E2 N-like [K10580; EC 2.3.2.23]
UBE2D4 (105858417): ubiquitin-conjugating enzyme E2 D4 isoform X1 [K06689; EC 2.3.2.23]
RBX1 (105858549): E3 ubiquitin-protein ligase RBX1 [K03868; EC 2.3.2.32]
WWP2 (105858949): NEDD4-like E3 ubiquitin-protein ligase WWP2 isoform X1 [K05630; EC 2.3.2.26]
ANAPC1 (105859176): anaphase-promoting complex subunit 1 isoform X1 [K03348]
UBE2C (105859263): ubiquitin-conjugating enzyme E2 C [K06688; EC 2.3.2.23]
BRCA1 (105859393): breast cancer type 1 susceptibility protein [K10605; EC 2.3.2.27]
UBE2I (105859622): SUMO-conjugating enzyme UBC9 [K10577]
MGRN1 (105859663): E3 ubiquitin-protein ligase MGRN1 isoform X1 [K10604; EC 2.3.2.27]
ELOB (105859700): transcription elongation factor B polypeptide 2 [K03873]
RCHY1 (105860109): RING finger and CHY zinc finger domain-containing protein 1 isoform X1 [K10144; EC 2.3.2.27]
ANAPC15 (105860330): anaphase-promoting complex subunit 15 isoform X1 [K25228]
105860521: ubiquitin-conjugating enzyme E2 E [K20217; EC 2.3.2.23]
105860526: ubiquitin-conjugating enzyme E2 E [K20217; EC 2.3.2.23]
PIAS2 (105860543): E3 SUMO-protein ligase PIAS2 isoform X2 [K16063; EC 2.3.2.-]
NEDD4L (105860598): E3 ubiquitin-protein ligase NEDD4-like isoform X1 [K13305; EC 2.3.2.26]
XIAP (105860713): E3 ubiquitin-protein ligase XIAP isoform X1 [K04725; EC 2.3.2.27]
CDC34 (105860844): ubiquitin-conjugating enzyme E2 R1 [K02207; EC 2.3.2.23]
HUWE1 (105861233): E3 ubiquitin-protein ligase HUWE1 isoform X1 [K10592; EC 2.3.2.26]
SMURF2 (105861697): E3 ubiquitin-protein ligase SMURF2 isoform X1 [K04678; EC 2.3.2.26]
UBB (105861946): polyubiquitin-B [K08770]
PML (105862152): protein PML isoform X1 [K10054; EC 2.3.2.-]
FANCL (105862405): E3 ubiquitin-protein ligase FANCL isoform X1 [K10606; EC 2.3.2.27]
UBE2D2 (105862491): ubiquitin-conjugating enzyme E2 D2 [K06689; EC 2.3.2.23]
CDC23 (105862495): LOW QUALITY PROTEIN: cell division cycle protein 23 homolog [K03355]
TRIP12 (105862821): E3 ubiquitin-protein ligase TRIP12 isoform X1 [K10590; EC 2.3.2.26]
CUL3 (105862845): cullin-3 [K03869]
UBA1 (105862992): ubiquitin-like modifier-activating enzyme 1 isoform X1 [K03178; EC 6.2.1.45]
UBE2L6 (105863161): ubiquitin/ISG15-conjugating enzyme E2 L6 [K04553; EC 2.3.2.23]
UBE2S (105863303): ubiquitin-conjugating enzyme E2 S [K10583; EC 2.3.2.23]
UBE2J1 (105863616): ubiquitin-conjugating enzyme E2 J1 isoform X1 [K10578; EC 2.3.2.23]
CDC27 (105863670): cell division cycle protein 27 homolog isoform X1 [K03350]
UBE2M (105864498): NEDD8-conjugating enzyme Ubc12 [K10579; EC 2.3.2.34]
NHLRC1 (105865216): E3 ubiquitin-protein ligase NHLRC1 [K10602; EC 2.3.2.27]
UBE2K (105865419): ubiquitin-conjugating enzyme E2 K isoform X1 [K04649; EC 2.3.2.23]
ITCH (105865825): E3 ubiquitin-protein ligase Itchy homolog isoform X1 [K05632; EC 2.3.2.26]
UBOX5 (105866037): RING finger protein 37 isoform X1 [K10600; EC 2.3.2.27]
UBE2F (105866404): NEDD8-conjugating enzyme UBE2F isoform X1 [K10687; EC 2.3.2.34]
SOCS3 (105866738): suppressor of cytokine signaling 3 [K04696]
UBE3B (105866882): ubiquitin-protein ligase E3B [K10588; EC 2.3.2.26]
FBXW8 (105866908): F-box/WD repeat-containing protein 8 [K10264]
HERC1 (105868079): E3 ubiquitin-protein ligase HERC1 [K10594; EC 2.3.2.26]
SMURF1 (105868303): E3 ubiquitin-protein ligase SMURF1 isoform X1 [K04678; EC 2.3.2.26]
UBE3A (105868794): ubiquitin-protein ligase E3A isoform X1 [K10587; EC 2.3.2.26]
HERC2 (105868815): E3 ubiquitin-protein ligase HERC2 [K10595; EC 2.3.2.26]
VHL (105869051): von Hippel-Lindau disease tumor suppressor [K03871]
UBA6 (105869297): ubiquitin-like modifier-activating enzyme 6 [K10699; EC 6.2.1.45]
CBLC (105869505): E3 ubiquitin-protein ligase CBL-C [K22518; EC 2.3.2.27]
SAE1 (105869583): SUMO-activating enzyme subunit 1 [K10684; EC 6.2.1.45]
PIAS3 (105869824): E3 SUMO-protein ligase PIAS3 isoform X1 [K16064; EC 2.3.2.-]
SKP1 (105869977): S-phase kinase-associated protein 1 [K03094]
UBE2B (105869978): ubiquitin-conjugating enzyme E2 B [K10574; EC 2.3.2.23]
RNF7 (105870045): RING-box protein 2 isoform X1 [K10611]
ANAPC16 (105870172): anaphase-promoting complex subunit 16 isoform X1 [K25229]
HERC4 (105870234): probable E3 ubiquitin-protein ligase HERC4 isoform X1 [K10615; EC 2.3.2.26]
RHOBTB1 (105870264): rho-related BTB domain-containing protein 1 isoform X1 [K07868]
UBE2D1 (105870282): ubiquitin-conjugating enzyme E2 D1 isoform X1 [K06689; EC 2.3.2.23]
COP1 (105871629): E3 ubiquitin-protein ligase RFWD2 isoform X1 [K10143; EC 2.3.2.27]
FBXW11 (105871854): F-box/WD repeat-containing protein 11 isoform X1 [K03362]
CDC16 (105871895): cell division cycle protein 16 homolog isoform X1 [K03353]
CUL4A (105871909): cullin-4A [K10609]
CUL2 (105871977): cullin-2 [K03870]
105872046: ubiquitin-conjugating enzyme E2 L3 [K04552; EC 2.3.2.23]
TRIM37 (105872804): E3 ubiquitin-protein ligase TRIM37 isoform X1 [K10608; EC 2.3.2.27]
UBE2U (105872816): ubiquitin-conjugating enzyme E2 U isoform X2 [K10584; EC 2.3.2.23]
105873007: ubiquitin B/C [K08770]
UBE2Q1 (105873201): ubiquitin-conjugating enzyme E2 Q1 [K10582; EC 2.3.2.23]
CUL1 (105873323): cullin-1 [K03347]
PIAS1 (105873437): E3 SUMO-protein ligase PIAS1 [K04706; EC 2.3.2.-]
TRIM32 (105873671): E3 ubiquitin-protein ligase TRIM32 [K10607; EC 2.3.2.27]
CDC26 (105873707): anaphase-promoting complex subunit CDC26 isoform X1 [K03359]
BTRC (105873891): F-box/WD repeat-containing protein 1A isoform X1 [K03362]
105873892: ubiquitin-conjugating enzyme E2 D [K06689; EC 2.3.2.23]
PIAS4 (105873941): E3 SUMO-protein ligase PIAS4 [K16065; EC 2.3.2.27]
FZR1 (105873998): fizzy-related protein homolog [K03364]
KLHL9 (105874188): kelch-like protein 9 [K10447]
UBE2R2 (105874362): ubiquitin-conjugating enzyme E2 R2 [K02207; EC 2.3.2.23]
BIRC2 (105874569): baculoviral IAP repeat-containing protein 2 isoform X1 [K16060]
BIRC3 (105874570): baculoviral IAP repeat-containing protein 3 [K16060]
UBE2D3 (105874813): ubiquitin-conjugating enzyme E2 D3 isoform X1 [K06689; EC 2.3.2.23]
UBA7 (105874966): ubiquitin-like modifier-activating enzyme 7 isoform X1 [K10698; EC 6.2.1.45]
BIRC7 (105875734): baculoviral IAP repeat-containing protein 7 isoform X1 [K16061]
CUL7 (105875829): cullin-7 isoform X1 [K10613]
UBE4A (105876050): LOW QUALITY PROTEIN: ubiquitin conjugation factor E4 A [K10596; EC 2.3.2.27]
CBL (105876096): E3 ubiquitin-protein ligase CBL [K04707; EC 2.3.2.27]
CUL5 (105876146): cullin-5 [K10612]
HERC3 (105876358): E3 ubiquitin-protein ligase HERC3 [K10614; EC 2.3.2.26]
WWP1 (105876567): LOW QUALITY PROTEIN: NEDD4-like E3 ubiquitin-protein ligase WWP1 [K05633; EC 2.3.2.26]
UBA2 (105876965): SUMO-activating enzyme subunit 2 isoform X1 [K10685; EC 6.2.1.45]
UBE2N (105877065): ubiquitin-conjugating enzyme E2 N [K10580; EC 2.3.2.23]
ERCC8 (105877262): DNA excision repair protein ERCC-8 [K10570]
MAP3K1 (105877272): LOW QUALITY PROTEIN: mitogen-activated protein kinase kinase kinase 1 [K04416; EC 2.7.11.25]
CDC20 (105877421): cell division cycle protein 20 homolog [K03363]
UBE2J2 (105877639): ubiquitin-conjugating enzyme E2 J2 isoform X1 [K04554; EC 2.3.2.23]
UBE2L3 (105877788): ubiquitin-conjugating enzyme E2 L3 [K04552; EC 2.3.2.23]
PPIL2 (105877792): peptidyl-prolyl cis-trans isomerase-like 2 isoform X1 [K10598; EC 5.2.1.8]
CBLB (105878030): E3 ubiquitin-protein ligase CBL-B isoform X1 [K22517; EC 2.3.2.27]
FBXO4 (105878383): F-box only protein 4 [K10291]
RPS27A (105878428): ubiquitin-40S ribosomal protein S27a [K02977]
SYVN1 (105878510): E3 ubiquitin-protein ligase synoviolin [K10601; EC 2.3.2.27]
DDB1 (105878638): DNA damage-binding protein 1 [K10610]
PRPF19 (105878648): pre-mRNA-processing factor 19 [K10599; EC 2.3.2.27]
UBE2O (105878974): (E3-independent) E2 ubiquitin-conjugating enzyme isoform X1 [K10581; EC 2.3.2.24]
AIRE (105879079): autoimmune regulator [K10603]
UBE2G1 (105879155): ubiquitin-conjugating enzyme E2 G1 [K10575; EC 2.3.2.23]
UBE2G2 (105879653): ubiquitin-conjugating enzyme E2 G2 isoform X1 [K04555; EC 2.3.2.23]
105880640: anaphase-promoting complex subunit 7 [K03354]
ANAPC7 (105880834): anaphase-promoting complex subunit 7 [K03354]
UBC (105880847): ubiquitin-large subunit ribosomal protein L40e [K02927]
ANAPC5 (105880913): anaphase-promoting complex subunit 5 isoform X3 [K03352]
105881053: ubiquitin-conjugating enzyme E2 D [K06689; EC 2.3.2.23]
NEDD4 (105881413): E3 ubiquitin-protein ligase NEDD4 isoform X1 [K10591; EC 2.3.2.26]
FBXW7 (105881811): F-box/WD repeat-containing protein 7 isoform X1 [K10260]
ANAPC10 (105881854): anaphase-promoting complex subunit 10 [K03357]
UBR5 (105882169): E3 ubiquitin-protein ligase UBR5 isoform X1 [K10593; EC 2.3.2.26]
ANAPC2 (105882248): anaphase-promoting complex subunit 2 [K03349]
105882329: ubiquitin-conjugating enzyme E2 N [K10580; EC 2.3.2.23]
SOCS1 (105882429): suppressor of cytokine signaling 1 [K04694]
MID1 (105882448): E3 ubiquitin-protein ligase Midline-1 isoform X1 [K08285; EC 2.3.2.27]
FBXO2 (105882723): F-box only protein 2 [K10099]
105882826: transcription elongation factor B polypeptide 1-like [K03872]
UBE2E3 (105883008): ubiquitin-conjugating enzyme E2 E3 [K20217; EC 2.3.2.23]
UBE3C (105883124): ubiquitin-protein ligase E3C [K10589; EC 2.3.2.26]
ANAPC13 (105884074): anaphase-promoting complex subunit 13 [K12456]
105884225: ubiquitin-conjugating enzyme E2 N-like [K10580; EC 2.3.2.23]
BIRC6 (105884475): baculoviral IAP repeat-containing protein 6 isoform X1 [K10586; EC 2.3.2.23]
MDM2 (105884627): LOW QUALITY PROTEIN: E3 ubiquitin-protein ligase Mdm2 [K06643; EC 2.3.2.27]
DET1 (105884703): DET1 homolog isoform X1 [K10571]
SIAH1 (105884763): E3 ubiquitin-protein ligase SIAH1 [K04506; EC 2.3.2.27]
DDB2 (105884857): DNA damage-binding protein 2 [K10140]
UBE2H (105884864): ubiquitin-conjugating enzyme E2 H isoform X1 [K10576; EC 2.3.2.23]
ANAPC11 (105884950): anaphase-promoting complex subunit 11 [K03358]
UBE2Z (105885082): ubiquitin-conjugating enzyme E2 Z [K10585; EC 2.3.2.23]
KEAP1 (105885588): kelch-like ECH-associated protein 1 [K10456]
KLHL13 (105885785): kelch-like protein 13 isoform X1 [K10447]
UBE4B (105886029): LOW QUALITY PROTEIN: ubiquitin conjugation factor E4 B [K10597; EC 2.3.2.27]

## Related pathways
Proteasome
